Hexose metabolism in Hymenobacter luteus

Class: Carbohydrate metabolism. Proteins placed by automatic annotation (unreviewed entries).

Member: aldose 1-epimerase (EC 5.1.3.3). Genes: HNQ93_002776 (A0A7W9WD12), HNQ93_003404 (A0A7W9WDG7)
  alpha-D-glucose = beta-D-glucose [RHEA:10264]
